L-methionine biosynthesis via de novo pathway in Bombus impatiens

Class: Amino-acid biosynthesis. Proteins placed by automatic annotation (unreviewed entries).

Other members. Genes: LOC100742838 (A0A6P3DVC0), LOC100742108 (A0A6P6FEY6)
